Organism: Homo sapiens

Components:
GSTT1 (Glutathione S-transferase theta-1, UniProt P30711)
MYLK2 (Myosin light chain kinase 2, skeletal/cardiac muscle, UniProt Q9H1R3)

hu.MAP: huMAP3_05022.1
Evidence: machine learning method evidence used in automatic assertion (ECO:0008004)

Complex: Predicted complex GSTT1-MYLK2
Complex Portal accession: CPX-24226